A KEGG organism pathway
Organism: Streptomyces ferrugineus (Prokaryotes > Bacteria > Actinomycetota > Streptomyces)
Projected from a reference pathway through KEGG orthologs, so not all of it need apply to this organism.
Only part of this genome's gene assignments is listed here.

[Reaction sequence 1 (genes listed for only part of it)]
1. Toluene => Benzyl alcohol. Reaction R02550.
2. Benzyl alcohol => Benzaldehyde. Benzyl alcohol + NAD+ <=> Benzaldehyde + NADH + H+ (R01763, EC 1.1.1.90). Catalysed by aryl-alcohol dehydrogenase: IM697_20440.
3. Benzaldehyde => Benzoate. Benzaldehyde + NAD+ + H2O <=> Benzoate + NADH + H+ (R01419, EC 1.2.1.28). Catalysed by benzaldehyde dehydrogenase (NAD): IM697_19860, IM697_29015.

[Further reactions]
3-Hydroxybenzaldehyde => 3-Hydroxybenzoate. 3-Hydroxybenzaldehyde + NAD+ + H2O <=> 3-Hydroxybenzoate + NADH + H+ (R07667, EC 1.2.1.28). Catalysed by benzaldehyde dehydrogenase (NAD): IM697_19860, IM697_29015.
4-Hydroxybenzaldehyde => 4-Hydroxybenzoate. 4-Hydroxybenzaldehyde + NAD+ + H2O <=> 4-Hydroxybenzoate + NADH + H+ (R01293, EC 1.2.1.28). Catalysed by benzaldehyde dehydrogenase (NAD): IM697_19860, IM697_29015.
2-Chloro-5-methylmaleylacetate => 5-Methylmaleylacetate. 2-Chloro-5-methylmaleylacetate + NADH + H+ <=> 5-Methylmaleylacetate + NAD+ + Hydrochloric acid (R09223, EC 1.3.1.32). Catalysed by maleylacetate reductase: IM697_19740.
5-Methylmaleylacetate => 2-Methyl-3-oxoadipate. 5-Methylmaleylacetate + NADH + H+ <=> 2-Methyl-3-oxoadipate + NAD+ (R09224, EC 1.3.1.32). Catalysed by maleylacetate reductase: IM697_19740.

Name of this pathway: Toluene degradation - Streptomyces ferrugineus
KEGG pathway sfeu00623
Class: Metabolism > Xenobiotics biodegradation and metabolism
